Pathway: Carbapenem biosynthesis - Vreelandella sp. SM1641
KEGG pathway vrs00332
Organism: Vreelandella sp. SM1641 (Prokaryotes > Bacteria > other Gammaproteobacteria > Vreelandella)
Derived from the reference map by orthology, which does not show that the pathway is active here.
Class: Metabolism > Biosynthesis of other secondary metabolites

[Reactions]
  L-Glutamate => L-Glutamyl 5-phosphate. ATP + L-Glutamate <=> ADP + L-Glutamyl 5-phosphate (R00239, EC 2.7.2.11). Catalysed by glutamate 5-kinase: proB (V8F66_01270).
  L-Glutamyl 5-phosphate => L-Glutamate 5-semialdehyde. L-Glutamate 5-semialdehyde + Orthophosphate + NADP+ <=> L-Glutamyl 5-phosphate + NADPH + H+ (R03313, EC 1.2.1.41). Catalysed by glutamate-5-semialdehyde dehydrogenase: V8F66_12295.
